Organism: Entomoplasma freundtii BARC 318, genome GCF_002804205.1 (Mycoplasmota); 1 of 14 orthologous groups of one pathway present.

- GlnS, Glutamyl-tRNA synthetase (COG0008; EC 6.1.1.17): EFREU_RS00355 (WP_100609063.1, 488 aa)
  tRNA(Glu) + L-glutamate + ATP = L-glutamyl-tRNA(Glu) + AMP + diphosphate
Not found in this genome: HemA (COG0373), HemL (COG0001), HemB (COG0113), HemC (COG0181), HemD (COG1587), HemE (COG0407), HemF (COG0408), HemN (COG0635), FldA (COG0716), HemY (COG1232), HemJ (COG1981), HemH (COG0276), CysG2 (COG1648)

Pathway or system: Heme biosynthesis.
